# Cell cycle organisation > cytokinesis > preprophase microtubule organization > microtubule orientation regulator (CLASP)

Organism: Amborella trichopoda
Source: MapMan bin assignment (PLAZA 5.0)

Genes assigned to this bin (1):
- ATR0787G124

Identifier: 13.4.1.4
Parent bin: Cell cycle organisation > cytokinesis > preprophase microtubule organization
